Nucleotide metabolism > purines > ribonucleotide (RN) anabolism > phosphoribosyldiphosphate 5-amidotransferase
Triticum dicoccoides, MapMan bin assignment (PLAZA 5.0)

Identifier: 6.1.1.1
Parent bin: Nucleotide metabolism > purines > ribonucleotide (RN) anabolism

Genes assigned to this bin (4):
LOC119280605, TRIDC3AG054960, TRIDC3BG061590, LOC119345200
